Carbohydrate-active enzymes of one genome, by CAZy family (locus or protein name [GenBank protein]).
Glycoside Hydrolases (GH) in 72 proteins; GlycosylTransferases (GT) in 51 proteins; Polysaccharide Lyases (PL) in 1 proteins; Carbohydrate Esterases (CE) in 5 proteins; Carbohydrate-Binding Modules (CBM) in 14 proteins

GH1 (8): HJW78_07865 [QJN32269.1]; HJW78_20635 [QJN34568.1]; HJW78_20550 [QJN34551.1]; HJW78_21915 [QJN34807.1]; HJW78_18135 (AscB) [QJN34109.1]; HJW78_14580 [QJN33485.1]; HJW78_19425 [QJN34345.1]; HJW78_21485 [QJN34731.1]
GH2 (3): HJW78_11070 [QJN32848.1]; HJW78_12590 [QJN33123.1]; HJW78_27065 (LacZ) [QJN36017.1]
GH3 (2): HJW78_09330 (NagZ) [QJN32530.1]; HJW78_18095 (BglX) [QJN34102.1]
GH4 (7): HJW78_25890 [QJN35554.1]; HJW78_10600 [QJN32759.1]; HJW78_13025 [QJN33202.1]; HJW78_01580 [QJN31120.1]; HJW78_25460 [QJN35476.1]; HJW78_11000 [QJN32834.1]; HJW78_02315 [QJN31254.1]
GH5+CBM35 (1): HJW78_20640 [QJN34569.1]
GH8 (2): HJW78_24760 [QJN35345.1]; HJW78_24720 (BcsZ) [QJN35338.1]
GH13 (4): HJW78_25000 [QJN35390.1]; HJW78_17305 (AmyA) [QJN33966.1]; HJW78_02325 (TreC) [QJN31256.1]; HJW78_13920 [QJN33362.1]
GH18 (1): HJW78_10430 [QJN32725.1]
GH19 (1): HJW78_09720 [QJN32601.1]
GH23 (5): HJW78_22200 (MltC) [QJN34862.1]; HJW78_01270 [QJN31061.1]; HJW78_19715 (MltF) [QJN34402.1]; HJW78_16375 (EmtA) [QJN33798.1]; HJW78_03320 (SltY) [QJN31433.1]
GH23+CBM50+CBM50 (1): HJW78_04565 (MltD) [QJN31659.1]
GH24 (2): HJW78_16955 [QJN33907.1]; HJW78_10190 [QJN32684.1]
GH31 (2): HJW78_25470 (YicI) [QJN35478.1]; HJW78_07890 [QJN32274.1]
GH32 (2): HJW78_06095 [QJN31952.1]; HJW78_21545 [QJN35898.1]
GH36 (1): HJW78_26425 [QJN35654.1]
GH37 (2): HJW78_16365 [QJN33796.1]; HJW78_24655 (TreF) [QJN35327.1]
GH39 (1): HJW78_17780 [QJN34045.1]
GH42 (2): HJW78_02120 [QJN31216.1]; HJW78_05655 [QJN31867.1]
GH43 (1): HJW78_03980 [QJN31560.1]
GH43+CBM91 (2): HJW78_02560 [QJN31300.1]; HJW78_22315 [QJN34883.1]
GH53 (1): HJW78_05650 [QJN31866.1]
GH77 (1): HJW78_24235 (MalQ) [QJN35246.1]
GH78 (2): HJW78_13845 [QJN33349.1]; HJW78_14185 [QJN33410.1]
GH102 (1): HJW78_21135 (MltA) [QJN34663.1]
GH103 (1): HJW78_20460 (MltB) [QJN34533.1]
GH104 (1): HJW78_00060 [QJN30849.1]
GH105 (1): HJW78_17140 [QJN33939.1]
GH108 (1): HJW78_11260 [QJN32880.1]
GH186 (2): HJW78_09115 (MdoG) [QJN32494.1]; HJW78_14490 [QJN33467.1]
GHnc (5): HJW78_24995 [QJN35389.1]; HJW78_10945 [QJN32823.1]; HJW78_27595 [QJN36098.1]; HJW78_11490 [QJN32919.1]; HJW78_09285 (YceG) [QJN32523.1]
GT2 (13): HJW78_25240 [QJN35435.1]; HJW78_11100 [QJN32853.1]; HJW78_24780 (BcsA) [QJN35349.1]; HJW78_17760 [QJN34042.1]; HJW78_25230 [QJN35433.1]; HJW78_01640 (PgaC) [QJN31132.1]; HJW78_17690 [QJN34029.1]; HJW78_25165 [QJN35420.1]; HJW78_09120 (MdoH) [QJN32495.1]; HJW78_17680 [QJN34027.1]; HJW78_17700 [QJN34031.1]; HJW78_24540 (ArnC) [QJN35304.1]; HJW78_24730 (BcsA) [QJN35923.1]
GT4 (8): HJW78_17695 [QJN34030.1]; HJW78_17800 [QJN34048.1]; HJW78_25220 [QJN35431.1]; HJW78_25225 [QJN35432.1]; HJW78_17775 [QJN34044.1]; HJW78_17790 [QJN34047.1]; HJW78_08655 [QJN32414.1]; HJW78_17795 [QJN35867.1]
GT5 (2): HJW78_24285 (GlgA) [QJN35254.1]; HJW78_27105 (GlgA) [QJN36023.1]
GT9 (5): HJW78_25215 (RfaQ) [QJN35430.1]; HJW78_25185 (RfaF) [QJN35424.1]; HJW78_25205 [QJN35428.1]; HJW78_25190 (RfaC) [QJN35425.1]; HJW78_10325 [QJN35777.1]
GT19 (1): HJW78_04410 (LpxB) [QJN31636.1]
GT20 (1): HJW78_17155 (OtsA) [QJN33942.1]
GT26 (1): HJW78_00535 (RffM) [QJN30935.1]
GT28 (1): HJW78_03880 (MurG) [QJN31540.1]
GT30 (1): HJW78_25235 (WaaA) [QJN35434.1]
GT35 (4): HJW78_24240 (MalP) [QJN35247.1]; HJW78_08710 [QJN32424.1]; HJW78_24280 (GlgP) [QJN35253.1]; HJW78_27100 (GlgP) [QJN36022.1]
GT51 (4): HJW78_04255 (MrcB) [QJN31606.1]; HJW78_24140 (MrcA) [QJN35227.1]; HJW78_19550 (PbpC) [QJN34370.1]; HJW78_23355 (MtgA) [QJN35076.1]
GT56 (1): HJW78_00525 [QJN30933.1]
GT73 (1): HJW78_25195 [QJN35426.1]
GT83 (1): HJW78_24525 (ArnT) [QJN35301.1]
GT111+GT8 (1): HJW78_17710 [QJN34033.1]
GT119 (2): HJW78_03875 (FtsW) [QJN31539.1]; HJW78_06925 (MrdB) [QJN32109.1]
GT120 (1): HJW78_00530 (WzyE) [QJN30934.1]
GT121 (1): HJW78_25200 [QJN35427.1]
GTnc (1): HJW78_09750 [QJN35767.1]
PL22 (1): HJW78_21580 [QJN34748.1]
CE4 (1): HJW78_13640 (PuuE) [QJN33311.1]
CE4+GH153 (1): HJW78_01645 (PgaB) [QJN31133.1]
CE8 (1): HJW78_07555 [QJN32208.1]
CE9 (1): HJW78_07085 (NagA) [QJN32131.1]
CE11 (1): HJW78_03910 (LpxC) [QJN31546.1]
CBM34+GH13 (1): HJW78_05195 (MalZ) [QJN31777.1]
CBM41+CBM48+GH13 (1): HJW78_04240 (PulA) [QJN31604.1]
CBM48+GH13 (3): HJW78_24295 (GlgX) [QJN35256.1]; HJW78_24300 (GlgB) [QJN35257.1]; HJW78_27115 (GlgB) [QJN36025.1]
CBM50 (4): HJW78_21840 [QJN34794.1]; HJW78_13265 (LysM) [QJN33241.1]; HJW78_20815 (NlpD) [QJN34603.1]; HJW78_16740 (MepM) [QJN33865.1]

Name of this entry: Klebsiella pneumoniae B16KP0078.